Organism: Trochodendron aralioides
Source: MapMan bin assignment (PLAZA 5.0)

Cytosolic glucanotransferase (1):
TAR633G2118

Cytosolic alpha-glucan phosphorylase (2):
TAR627G0562, TAR633G0830

MapMan bin: Carbohydrate metabolism > starch metabolism > degradation > maltose metabolism
Identifier: 3.2.3.5
Parent bin: Carbohydrate metabolism > starch metabolism > degradation
Child terms with annotated genes: Carbohydrate metabolism > starch metabolism > degradation > maltose metabolism > cytosolic glucanotransferase (DPE2) (1); Carbohydrate metabolism > starch metabolism > degradation > maltose metabolism > cytosolic alpha-glucan phosphorylase (2)
